Organism: Cardamine hirsuta
Source: MapMan bin assignment (PLAZA 5.0)

Genes assigned to this bin (1):
- CARHR012990

MapMan bin: Protein modification > phosphorylation > CAMK protein kinase superfamily > protein kinase (PEPRK)
Identifier: 18.4.5.6
Parent bin: Protein modification > phosphorylation > CAMK protein kinase superfamily
